One subsystem of AGORA2 Coprococcus eutactus ERR1022287, a genome-scale metabolic model of Coprococcus eutactus ERR1022287, version 2.01: 10 reactions and 8 genes.

reaction | equation | compartment | EC | gene rule | PMID
3,4-Dihydroxy-2-butanone-4-phosphate synthase | D-ribulose 5-phosphate(2-) => 3,4-dihydroxy-2-butanone 4-phosphate + Formate + H+ | cytosol | 4.1.99.12 | ERR1022287.contigs.RAST.CDS.961 and ERR1022287.contigs.RAST.CDS.961 | -
riboflavin synthase | 4-(1-D-Ribitylamino)-5-aminouracil + 3,4-dihydroxy-2-butanone 4-phosphate => 6,7-Dimethyl-8-(1-D-ribityl)lumazine + 2 H2O + phosphate | cytosol | 2.5.1.9 | ERR1022287.contigs.RAST.CDS.960 | -
riboflavin synthase | 2 6,7-Dimethyl-8-(1-D-ribityl)lumazine => 4-(1-D-Ribitylamino)-5-aminouracil + Riboflavin | cytosol | 2.5.1.9 | ERR1022287.contigs.RAST.CDS.962 | -
Riboflavin Kinase | ATP + Riboflavin => ADP + FMN + H+ | cytosol | 2.7.1.26 | ERR1022287.contigs.RAST.CDS.1681 and ERR1022287.contigs.RAST.CDS.1681 | -
FMN Adenylyltransferase | ATP + FMN + H+ => FAD + Diphosphate | cytosol | 2.7.7.2 | ERR1022287.contigs.RAST.CDS.1681 and ERR1022287.contigs.RAST.CDS.1681 | -
GTP cyclohydrolase II | GTP + 3 H2O => 2,5-Diamino-6-hydroxy-4-(5-phosphoribosylamino)-pyrimidine + Formate + 2 H+ + Diphosphate | cytosol | 3.5.4.25 | ERR1022287.contigs.RAST.CDS.961 | -
diaminohydroxyphosphoribosylaminopyrimidine deaminase | 2,5-Diamino-6-hydroxy-4-(5-phosphoribosylamino)-pyrimidine + H2O + H+ => 5-Amino-6-(5-phosphoribosylamino)uracil + Ammonium | cytosol | 3.5.4.26 | ERR1022287.contigs.RAST.CDS.963 and ERR1022287.contigs.RAST.CDS.963 | -
5-amino-6-(5-phosphoribosylamino)uracil reductase | 5-Amino-6-(5-phosphoribosylamino)uracil + H+ + NADPH => 5-Amino-6-(5-phosphoribitylamino)uracil + NADP+ | cytosol | 1.1.1.193 | ERR1022287.contigs.RAST.CDS.963 | -
pyrimidine phosphatase | 5-Amino-6-(5-phosphoribitylamino)uracil + H2O => 4-(1-D-Ribitylamino)-5-aminouracil + phosphate | cytosol | 3.1.3.- | - | -
GTP diphosphokinase | ATP + GTP => AMP + Guanosine 3-diphosphate 5-triphosphate + H+ | cytosol | 2.7.6.5 | ERR1022287.contigs.RAST.CDS.2719 or (ERR1022287.contigs.RAST.CDS.1803 or ERR1022287.contigs.RAST.CDS.136) | -

Subsystem: Vitamin B2 metabolism